Selenocompound metabolism - Desulfovibrio desulfuricans ATCC 27774
KEGG pathway dds00450
Organism: Desulfovibrio desulfuricans ATCC 27774 (Prokaryotes > Bacteria > Thermodesulfobacteriota > Desulfovibrio)
The steps and any description are KEGG's general ones. This genome's genes are matched to them by orthology.
Class: Metabolism > Metabolism of other amino acids

Reactions:
  Hydrogen selenide => Selenophosphoric acid. ATP + Hydrogen selenide + H2O <=> AMP + Selenophosphoric acid + Orthophosphate (R03595, EC 2.7.9.3). Catalysed by selenide, water dikinase: Ddes_0689.
  L-Seryl-tRNA(Sec) + Selenophosphoric acid => L-Selenocysteinyl-tRNA(Sec). L-Seryl-tRNA(Sec) + Selenophosphoric acid <=> L-Selenocysteinyl-tRNA(Sec) + Orthophosphate (R08219, EC 2.9.1.1). Catalysed by L-seryl-tRNA(Ser) seleniumtransferase: Ddes_1740.
  Selenate => Adenylyl selenate. ATP + Selenate <=> Diphosphate + Adenylyl selenate (R04929, EC 2.7.7.4). Catalysed by sulfate adenylyltransferase: Ddes_0454.
  Selenohomocysteine => L-Selenomethionine. Selenohomocysteine + 5-Methyltetrahydropteroyltri-L-glutamate <=> L-Selenomethionine + Tetrahydropteroyltri-L-glutamate (R09365, EC 2.1.1.13). Catalysed by 5-methyltetrahydrofolate--homocysteine methyltransferase: Ddes_1442.
  L-Selenomethionine => Selenomethionyl-tRNA(Met). ATP + L-Selenomethionine + tRNA(Met) <=> AMP + Diphosphate + Selenomethionyl-tRNA(Met) (R04773, EC 6.1.1.10). Catalysed by methionyl-tRNA synthetase: Ddes_1420.
  Selenite => Hydrogen selenide. Hydrogen selenide + 3 NADP+ + 3 H2O <=> Selenite + 3 NADPH + 5 H+ (R03596, EC 1.8.1.9). Catalysed by thioredoxin reductase (NADPH): Ddes_0114, Ddes_1200.
  Methylselenic acid => Methaneselenol. 2 NADPH + 2 H+ + Methylselenic acid <=> 2 NADP+ + 2 H2O + Methaneselenol (R09372, EC 1.8.1.9). Catalysed by thioredoxin reductase (NADPH): Ddes_0114, Ddes_1200.
